Pathway: Novobiocin biosynthesis - Streptomyces lividans
KEGG pathway slv00401
Organism: Streptomyces lividans (Prokaryotes > Bacteria > Actinomycetota > Streptomyces)
Derived from the reference map by orthology, which does not show that the pathway is active here.
Class: Metabolism > Biosynthesis of other secondary metabolites

Reactions
* L-Tyrosine <=> 3-(4-Hydroxyphenyl)pyruvate. L-Tyrosine + 2-Oxoglutarate <=> 3-(4-Hydroxyphenyl)pyruvate + L-Glutamate (R00734, EC 2.6.1.1, 2.6.1.9). Catalysed by aspartate aminotransferase: aspC (SLIV_15115); histidinol-phosphate aminotransferase: pat (SLIV_18600), hisC (SLIV_27440), SLIV_28420.
* Prephenate => 3-(4-Hydroxyphenyl)pyruvate. Prephenate + NAD+ <=> 3-(4-Hydroxyphenyl)pyruvate + CO2 + NADH + H+ (R01728, EC 1.3.1.12). Catalysed by prephenate dehydrogenase: SLIV_21585, SLIV_28935.
